Organism: Pan troglodytes

Receptors in cell-cell communication lists:
- CCR2: listed by ConnectomeDB2025; inferred from the human pair; PMID 28698550

Ligand: MSMP